Organism: Gossypium hirsutum
Source: MapMan bin assignment (PLAZA 5.0)

Component alpha (6):
Gohir.A05G396200 Gohir.D06G183800 Gohir.A05G072900 Gohir.D05G075800 Gohir.D04G018800 Gohir.A06G173800

Component beta (4):
Gohir.D07G061000 Gohir.A07G056700 Gohir.D09G245100 Gohir.A09G244200

MapMan bin: RNA biosynthesis > RNA polymerase II-dependent transcription > transcription initiation > TATA box-binding protein (TBP) regulation > NC2 regulator heterodimer
Identifier: 15.3.3.6.1
Parent bin: RNA biosynthesis > RNA polymerase II-dependent transcription > transcription initiation > TATA box-binding protein (TBP) regulation
Child terms with annotated genes: RNA biosynthesis > RNA polymerase II-dependent transcription > transcription initiation > TATA box-binding protein (TBP) regulation > NC2 regulator heterodimer > component alpha (6); RNA biosynthesis > RNA polymerase II-dependent transcription > transcription initiation > TATA box-binding protein (TBP) regulation > NC2 regulator heterodimer > component beta (4)
